# Degradation of flavonoids - Phocaeicola salanitronis
KEGG pathway bsa00946
Organism: Phocaeicola salanitronis (Prokaryotes > Bacteria > Bacteroidota > Phocaeicola)
The steps and any description are KEGG's general ones. This genome's genes are matched to them by orthology.
Class: Metabolism > Biosynthesis of other secondary metabolites

Flavonoids are polyphenolic compounds with the C6-C3-C6 skeleton structure. Natural flavonoids, including their O-glycoside and C-glycoside forms, are synthesized as plant secondary metabolites and thus ubiquitously found in foods of plant origin. Because of the potential health benefits of dietary flavonoids, there has been much interest in characterizing the involvement of gut microbiome and identifying key metabolites and their interactions. For example, equol metabolized from soy products is known to have estrogenic activity.

Reactions
* Daidzin => Daidzein. Daidzin + H2O <=> Daidzein + beta-D-Glucose (R13051, EC 3.2.1.21). Catalysed by beta-glucosidase: Bacsa_0881, Bacsa_0893, Bacsa_1441, Bacsa_1910, Bacsa_1915, Bacsa_2094, Bacsa_2095, Bacsa_2900.
* Genistin => Genistein. Genistin + H2O <=> Genistein + beta-D-Glucose (R13052, EC 3.2.1.21). Catalysed by beta-glucosidase: Bacsa_0881, Bacsa_0893, Bacsa_1441, Bacsa_1910, Bacsa_1915, Bacsa_2094, Bacsa_2095, Bacsa_2900.
* Rutin => Isoquercitrin. Rutin + H2O <=> Isoquercitrin + beta-L-Rhamnose (R13063, EC 3.2.1.40). Catalysed by alpha-L-rhamnosidase: Bacsa_2222.
* Isoquercitrin => Quercetin. Isoquercitrin + H2O <=> Quercetin + beta-D-Glucose (R13065, EC 3.2.1.21). Catalysed by beta-glucosidase: Bacsa_0881, Bacsa_0893, Bacsa_1441, Bacsa_1910, Bacsa_1915, Bacsa_2094, Bacsa_2095, Bacsa_2900.
* Naringin => Naringenin 7-O-beta-D-glucoside. Naringin + H2O <=> Naringenin 7-O-beta-D-glucoside + beta-L-Rhamnose (R13064, EC 3.2.1.40). Catalysed by alpha-L-rhamnosidase: Bacsa_2222.
* Naringenin 7-O-beta-D-glucoside => Naringenin. Naringenin 7-O-beta-D-glucoside + H2O <=> Naringenin + beta-D-Glucose (R13081, EC 3.2.1.21). Catalysed by beta-glucosidase: Bacsa_0881, Bacsa_0893, Bacsa_1441, Bacsa_1910, Bacsa_1915, Bacsa_2094, Bacsa_2095, Bacsa_2900.
